Protein homeostasis > protein quality control > ER Quality Control (ERQC) machinery > BiP chaperone system > ERdj3B-BiP-SDF2 chaperone complex > component SDF2
Trochodendron aralioides, MapMan bin assignment (PLAZA 5.0)

Identifier: 19.1.1.2.1.3
Parent bin: Protein homeostasis > protein quality control > ER Quality Control (ERQC) machinery > BiP chaperone system > ERdj3B-BiP-SDF2 chaperone complex

Genes assigned to this bin (3):
- TAR636G3496
- TAR625G1310
- TAR625G1087
